Pathway: Styrene degradation - Microvirgula aerodenitrificans
KEGG pathway maer00643
Organism: Microvirgula aerodenitrificans (Prokaryotes > Bacteria > Betaproteobacteria > Microvirgula)
Projected from a reference pathway through KEGG orthologs, so not all of it need apply to this organism.
Class: Metabolism > Xenobiotics biodegradation and metabolism

## Reactions
Homogentisate => 4-Maleylacetoacetate. Homogentisate + Oxygen <=> 4-Maleylacetoacetate (R02519, EC 1.13.11.5). Catalysed by homogentisate 1,2-dioxygenase: DAI18_09845.
4-Maleylacetoacetate <=> 4-Fumarylacetoacetate (R03181, EC 5.2.1.2). Catalysed by maleylacetoacetate isomerase: maiA (DAI18_09835).
4-Fumarylacetoacetate => Fumarate + Acetoacetate. Acetoacetate + Fumarate <=> 4-Fumarylacetoacetate + H2O (R01364, EC 3.7.1.2). Catalysed by fumarylacetoacetate (FAA) hydrolase: DAI18_09840.
